Organism: Streptomyces griseoruber. Proteins placed by automatic annotation (unreviewed entries).

Sub-pathway: ppGpp from GTP
Step 1 of 2: GTP diphosphokinase (EC 2.7.6.5). Genes: AQJ64_35855 (A0A101SMQ5)
  GTP + ATP = guanosine 3'-diphosphate 5'-triphosphate + AMP [RHEA:22088]

Pathway: ppGpp biosynthesis (purine metabolism) in Streptomyces griseoruber.
